Organism: Oryza sativa ssp. indica
Source: MapMan bin assignment (PLAZA 5.0)

Genes assigned to this bin (1):
- OsR498G1222161300.01

MapMan bin: Phytohormone action > signalling peptides > NCRP (non-cysteine-rich-peptide) category > PIP/PIPL-peptide activity > PIP/PIPL peptide receptor (RLK7)
Identifier: 11.10.1.1.2
Parent bin: Phytohormone action > signalling peptides > NCRP (non-cysteine-rich-peptide) category > PIP/PIPL-peptide activity
